Gut microbiome atlas model msp_0895: Phenylalanine, tyrosine and tryptophan biosynthesis
Organism: Acetobacter sp. CAG:977 (metagenomic species pangenome msp_0895)
14 reactions.
The model file names no subsystems; reactions are grouped by the subsystem or pathway that their identifiers have in BiGG, VMH, KEGG or MetaCyc, so a group may be only a fragment of its pathway.

1. L-Serine hydro-lyase (adding indoleglycerol-phosphate) (rxn00474), EC 4.2.1.20
   L-Serine + indol => H2O + L-Tryptophan  (cytosol)

2. L-Arogenate hydro-lyase (decarboxylating) (rxn00490), EC 4.2.1.51, 4.2.1.91
   H+ + Pretyrosine => H2O + CO2 + L-Phenylalanine  (cytosol)

3. L-arogenate:NAD+ oxidoreductase (rxn00525), EC 1.3.1.43, 1.3.1.79
   NAD + Pretyrosine => NADH + CO2 + L-Tyrosine  (cytosol)

4. Phosphoenolpyruvate:D-erythrose-4-phosphate (rxn01332), EC 2.5.1.54, 4.1.2.15
   H2O + Phosphoenolpyruvate + D-Erythrose4-phosphate => Phosphate + H+ + DAHP  (cytosol)

5. 2-Dehydro-3-deoxy-D-arabino-heptonate 7-phosphate phosphate-lyase (rxn02212), EC 4.2.3.4, 4.6.1.3
   DAHP => Phosphate + H+ + 5-Dehydroquinate  (cytosol)

6. 3-Dehydroquinate hydro-lyase (rxn02213), EC 4.2.1.10
   5-Dehydroquinate => H2O + 3-Dehydroshikimate  (cytosol)

7. (1S,2R)-1-C-(indol-3-yl)glycerol 3-phosphate (rxn01682), EC 4.1.2.8, 4.2.1.20
   Glyceraldehyde3-phosphate + indol => Indoleglycerol phosphate  (cytosol)

8. ATP:shikimate 3-phosphotransferase (rxn01739), EC 2.7.1.71
   ATP + Shikimate => ADP + 3-phosphoshikimate  (cytosol)

9. Phosphoenolpyruvate:3-phosphoshikimate (rxn02476), EC 2.5.1.19
   Phosphoenolpyruvate + 3-phosphoshikimate <=> Phosphate + H+ + 5-O--1-Carboxyvinyl-3-phosphoshikimate  (cytosol)

10. 5-O-(1-Carboxyvinyl)-3-phosphoshikimate phosphate-lyase (rxn01255), EC 4.2.3.5
   5-O--1-Carboxyvinyl-3-phosphoshikimate => Phosphate + H+ + Chorismate  (cytosol)

11. Chorismate pyruvatemutase (rxn01256), EC 5.4.99.5
   Chorismate => Prephenate  (cytosol)

12. Prephenate hydro-lyase (decarboxylating) (rxn01000), EC 4.2.1.51, 4.2.1.91
   H+ + Prephenate => H2O + CO2 + Phenylpyruvate  (cytosol)

13. Prephenate:NAD+ oxidoreductase(decarboxylating) (rxn01268), EC 1.3.1.12, 1.3.1.43, 1.3.1.52
   NAD + Prephenate => NADH + CO2 + p-hydroxyphenylpyruvate  (cytosol)

14. Prephenate:NADP+ oxidoreductase(decarboxylating) (rxn01269), EC 1.3.1.13, 1.3.1.43
   NADP + Prephenate => NADPH + CO2 + p-hydroxyphenylpyruvate  (cytosol)